Dimethylallyl diphosphate biosynthesis in Streptomyces populi

Class: Isoprenoid biosynthesis. Proteins placed by automatic annotation (unreviewed entries).

Sub-pathway: dimethylallyl diphosphate from (2E)-4-hydroxy-3-methylbutenyl diphosphate
Step 1 of 1: 4-hydroxy-3-methylbut-2-enyl diphosphate reductase (EC 1.17.7.4). Genes: ispH (CW362_04060, A0A2I0SW53)
  isopentenyl diphosphate + 2 oxidized [2Fe-2S]-[ferredoxin] + H2O = (2E)-4-hydroxy-3-methylbut-2-enyl diphosphate + 2 reduced [2Fe-2S]-[ferredoxin] + 2 H(+) [RHEA:24488]
  dimethylallyl diphosphate + 2 oxidized [2Fe-2S]-[ferredoxin] + H2O = (2E)-4-hydroxy-3-methylbut-2-enyl diphosphate + 2 reduced [2Fe-2S]-[ferredoxin] + 2 H(+) [RHEA:24825]

Sub-pathway: dimethylallyl diphosphate from isopentenyl diphosphate
Step 1 of 1: isopentenyl-diphosphate Delta-isomerase (EC 5.3.3.2). Genes: idi (CW362_09995, A0A2I0ST14)
  isopentenyl diphosphate = dimethylallyl diphosphate [RHEA:23284]
